One subsystem of Path2Models BMID000000140919, a genome-scale metabolic model of Xenopus laevis: 12 reactions and 21 genes.
The model assigns no subsystems; reactions are grouped by the KEGG pathway of their KEGG reaction, so a group may be only a fragment of its pathway. Arrows are two-way because the pipeline did not curate directions.

reaction | equation | compartment | EC | gene rule | PMID
acetyl-CoA:acetoacetyl-CoA C-acetyltransferase (thioester-hydrolysing, carboxymethyl-forming) | H(+) + CoA + (3S)-3-hydroxy-3-methylglutaryl-CoA(5-) ⇌ acetoacetyl-CoA(4-) + H2O + acetyl-CoA(4-) | intracellular | 2.3.3.10, 4.1.3.5 | 100505431 or hmgcs1.L or hmgcs1.S | -
Acetyl-CoA:acetyl-CoA C-acetyltransferase | CoA + acetoacetyl-CoA(4-) ⇌ 2 acetyl-CoA(4-) | intracellular | 2.3.1.16, 2.3.1.9 | acat2.L or acat2.S or MGC81403 or acat1.L or acat1.S | -
(R)-Mevalonate:NADP+ oxidoreductase (CoA acylating) | 2 H(+) + (3S)-3-hydroxy-3-methylglutaryl-CoA(5-) + 2 NADPH ⇌ CoA + (R)-mevalonate + 2 NADP(+) | intracellular | 1.1.1.34 | hmgcr.L | -
Isopentenyl-diphosphate delta3-delta2-isomerase | Dimethylallyl diphosphate ⇌ Isopentenyl diphosphate | intracellular | 5.3.3.2 | idi1.L | -
GPPSYN-RXN | Dimethylallyl diphosphate + Isopentenyl diphosphate ⇌ Geranyl diphosphate + diphosphate(3-) | intracellular | 2.5.1.1, 2.5.1.10, 2.5.1.29 | ggps1.L or fdps.S or fdps.L | -
Geranyl-diphosphate:isopentenyl-diphosphate geranyltrans-transferase | Geranyl diphosphate + Isopentenyl diphosphate ⇌ diphosphate(3-) + Farnesyl diphosphate | intracellular | 2.5.1.1, 2.5.1.10, 2.5.1.29 | ggps1.L or fdps.S or fdps.L | -
trans,trans-Farnesyl-diphosphate:isopentenyl-diphosphate farnesyltranstransferase | Farnesyl diphosphate + Isopentenyl diphosphate ⇌ diphosphate(3-) + Geranylgeranyl diphosphate | intracellular | 2.5.1.29 | ggps1.L | -
(2E,6E)-farnesyl-diphosphate:isopentenyl-diphosphate cistransferase (adding 10-55 isopentenyl units) | Farnesyl diphosphate + Isopentenyl diphosphate ⇌ diphosphate(3-) + Dehydrodolichol diphosphate | intracellular | 2.5.1.87 | dhdds.S or dhdds.L | -
farnesyl-diphosphate:protein-cysteine farnesyltransferase | Farnesyl diphosphate + Protein-cysteine ⇌ diphosphate(3-) + S-Farnesyl protein | intracellular | 2.5.1.58 | fnta.S or fntb.L | -
CAAX protease | H2O + S-Farnesyl protein ⇌ a peptide + Protein C-terminal S-farnesyl-L-cysteine | intracellular | 3.4.22.-, 3.4.24.84 | rce1.S or zmpste24.L | -
S-Adenosyl-L-methionine:protein-C-terminal-S-farnesyl-L-cysteine O-methyltransferase | S-adenosyl-L-homocysteine + Protein C-terminal S-farnesyl-L-cysteine methyl ester ⇌ S-adenosyl-L-methionine + Protein C-terminal S-farnesyl-L-cysteine | intracellular | 2.1.1.100 | icmt.S | -
ATP:(R)-5-phosphomevalonate phosphotransferase | (R)-Mevalonate-5-diphosphate + ADP ⇌ H(+) + ATP + (R)-5-phosphonatomevalonate(3-) | intracellular | 2.7.4.2 | pmvk.L | -

Subsystem: Terpenoid backbone biosynthesis